Galactose metabolism in Prauserella rugosa NRRL B 2295
Subsystem of EMBL GEMs Prauserella rugosa NRRL B 2295, a genome-scale metabolic model of Prauserella rugosa NRRL B 2295. It holds 3 reactions and 1 gene.
The model file names no subsystems; reactions are grouped by the subsystem or pathway that their identifiers have in BiGG, VMH, KEGG or MetaCyc, so a group may be only a fragment of its pathway.

1. Galactose 1 phosphate uridylyltransferase (GALT), EC 2.7.7.64
   Alpha-D-Galactose 1-phosphate + H+ + UTP ⇌ Diphosphate + UDPgalactose  (cytosol)
   Genes: WP_030531555.1

2. Beta-glucuronidase (tryptophanyl) (GLCAASE3)
   H2O + Tryptophanyl-beta-D-glucuronide → D-Glucuronate + H+ + L-Tryptophan  (cytosol)

3. Glucuronosyltransferase (tryptophanyl) (GLCURT)
   L-Tryptophan + UDP-D-glucuronate ⇌ UDP + Tryptophanyl-beta-D-glucuronide  (cytosol)